A KEGG organism pathway
Organism: Halosquirtibacter xylanolyticus (Prokaryotes > Bacteria > Bacteroidota > Halosquirtibacter)
The steps and any description are KEGG's general ones. This genome's genes are matched to them by orthology.
Only part of this genome's gene assignments is listed here.

Reactions:
* L-Glutamate => L-Glutamyl 5-phosphate. ATP + L-Glutamate <=> ADP + L-Glutamyl 5-phosphate (R00239, EC 2.7.2.11). Catalysed by glutamate 5-kinase: proB (K5X82_08390).

This pathway is Carbapenem biosynthesis - Halosquirtibacter xylanolyticus.
KEGG pathway hxy00332
Class: Metabolism > Biosynthesis of other secondary metabolites

Carbapenems are broad-spectrum beta-lactam antibiotics, which are often considered as the antibiotics of last resort. A naturally occurring carbapenem, thienamycin, was first discovered in Streptomyces cattleya. This diagram shows how a simple carbapenem, carbapenem-3-carboxylate, is synthesized from malonyl-CoA and pyrroline-5-carboxylate. For structurally complex carbapenems, such as thienamycin, olivanic acid, epi-thienamycin and carbapenems of the OA-6129 group, uncertainty remains about the mechanism and timing for the inversion of the C-5 carbapenam bridgehead, the desaturation of the C-2/C-3 bond and the attachment of the C-2 and C-6 side chains.
